Isopentenyl diphosphate biosynthesis via DXP pathway in Kocuria palustris PEL

Class: Isoprenoid biosynthesis. Proteins placed by automatic annotation (unreviewed entries).

Sub-pathway: isopentenyl diphosphate from 1-deoxy-D-xylulose 5-phosphate
Step 1 of 6: 1-deoxy-D-xylulose-5-phosphate reductoisomerase (EC 1.1.1.267). Genes: dxr (C884_02399, M2WE42)
  2-C-methyl-D-erythritol 4-phosphate + NADP(+) = 1-deoxy-D-xylulose 5-phosphate + NADPH + H(+) [RHEA:13717]
Step 2 of 6: 2-C-methyl-D-erythritol 4-phosphate cytidylyltransferase (EC 2.7.7.60). Genes: ispD (C884_00247, M2XUT3)
  2-C-methyl-D-erythritol 4-phosphate + CTP + H(+) = 4-CDP-2-C-methyl-D-erythritol + diphosphate [RHEA:13429]
Step 3 of 6: 4-(cytidine 5'-diphospho)-2-C-methyl-D-erythritol kinase (EC 2.7.1.148). Genes: ispE (C884_01009, M2YGK0)
  4-CDP-2-C-methyl-D-erythritol + ATP = 4-CDP-2-C-methyl-D-erythritol 2-phosphate + ADP + H(+) [RHEA:18437]
Step 4 of 6: 2-C-methyl-D-erythritol 2,4-cyclodiphosphate synthase (EC 4.6.1.12). Genes: ispF (C884_00246, M2WDJ5)
  4-CDP-2-C-methyl-D-erythritol 2-phosphate = 2-C-methyl-D-erythritol 2,4-cyclic diphosphate + CMP [RHEA:23864]
Step 5 of 6: (E)-4-hydroxy-3-methylbut-2-enyl-diphosphate synthase (flavodoxin) (EC 1.17.7.3). Genes: ispG (C884_02404, M2WE47)
  (2E)-4-hydroxy-3-methylbut-2-enyl diphosphate + oxidized [flavodoxin] + H2O + 2 H(+) = 2-C-methyl-D-erythritol 2,4-cyclic diphosphate + reduced [flavodoxin] [RHEA:43604]
Step 6 of 6: 4-hydroxy-3-methylbut-2-enyl diphosphate reductase (EC 1.17.7.4). Genes: ispH (C884_01248, M2XSQ1)
  dimethylallyl diphosphate + 2 oxidized [2Fe-2S]-[ferredoxin] + H2O = (2E)-4-hydroxy-3-methylbut-2-enyl diphosphate + 2 reduced [2Fe-2S]-[ferredoxin] + 2 H(+) [RHEA:24825]
  isopentenyl diphosphate + 2 oxidized [2Fe-2S]-[ferredoxin] + H2O = (2E)-4-hydroxy-3-methylbut-2-enyl diphosphate + 2 reduced [2Fe-2S]-[ferredoxin] + 2 H(+) [RHEA:24488]
